Organism: Anopheles stephensi. Proteins placed by automatic annotation (unreviewed entries).

Sub-pathway: (S)-allantoin from urate
Step 1 of 3: factor independent urate hydroxylase (EC 1.7.3.3). Genes: ASTEI05292 (A0A182YA06)
  urate + O2 + H2O = 5-hydroxyisourate + H2O2 [RHEA:21368]

Pathway: urate degradation (purine metabolism) in Anopheles stephensi.
